Pathway: Biosynthesis of enediyne antibiotics - Qipengyuania soli
KEGG pathway qso01059
Organism: Qipengyuania soli (Prokaryotes > Bacteria > Alphaproteobacteria > Qipengyuania)
Genes are placed on KEGG's reference pathway by orthology. The organism may not use every step.
Class: Metabolism > Metabolism of terpenoids and polyketides

[Genes]
IRL76_04890: alpha/beta fold hydrolase [K21159]
